Pathway: Amino sugar and nucleotide sugar metabolism - Weissella viridescens
KEGG pathway wvr00520
Organism: Weissella viridescens (Prokaryotes > Bacteria > Bacilli > Weissella)
Genes are placed on KEGG's reference pathway by orthology. The organism may not use every step.
Class: Metabolism > Glycan biosynthesis and metabolism

UDP-MurNAc biosynthesis, Fru-6P => UDP-MurNAc (module M00995, complete in this genome):
1. D-Fructose 6-phosphate => D-Glucosamine 6-phosphate. L-Glutamine + D-Fructose 6-phosphate <=> L-Glutamate + D-Glucosamine 6-phosphate (R00768, EC 2.6.1.16). Catalysed by glutamine---fructose-6-phosphate transaminase (isomerizing): glmS (IE337_05320).
2. D-Glucosamine 6-phosphate <=> alpha-D-Glucosamine 1-phosphate. alpha-D-Glucosamine 1-phosphate <=> D-Glucosamine 6-phosphate (R02060, EC 5.4.2.10). Catalysed by phosphoglucosamine mutase: IE337_06340.
3. alpha-D-Glucosamine 1-phosphate => N-Acetyl-alpha-D-glucosamine 1-phosphate. Acetyl-CoA + alpha-D-Glucosamine 1-phosphate <=> CoA + N-Acetyl-alpha-D-glucosamine 1-phosphate (R05332, EC 2.3.1.157). Catalysed by bifunctional UDP-N-acetylglucosamine pyrophosphorylase / glucosamine-1-phosphate N-acetyltransferase: glmU (IE337_07225).
4. N-Acetyl-alpha-D-glucosamine 1-phosphate => UDP-N-acetyl-alpha-D-glucosamine. UTP + N-Acetyl-alpha-D-glucosamine 1-phosphate <=> Diphosphate + UDP-N-acetyl-alpha-D-glucosamine (R00416, EC 2.7.7.23). Catalysed by bifunctional UDP-N-acetylglucosamine pyrophosphorylase / glucosamine-1-phosphate N-acetyltransferase: glmU.
5. UDP-N-acetyl-alpha-D-glucosamine => UDP-N-acetyl-3-(1-carboxyvinyl)-D-glucosamine. Phosphoenolpyruvate + UDP-N-acetyl-alpha-D-glucosamine <=> UDP-N-acetyl-3-(1-carboxyvinyl)-D-glucosamine + Orthophosphate (R00660, EC 2.5.1.7). Catalysed by UDP-N-acetylglucosamine 1-carboxyvinyltransferase: IE337_07135.
6. UDP-N-acetyl-3-(1-carboxyvinyl)-D-glucosamine => UDP-N-acetylmuramate. UDP-N-acetylmuramate + NAD+ <=> UDP-N-acetyl-3-(1-carboxyvinyl)-D-glucosamine + NADH + H+ (R03191, EC 1.3.1.98). Catalysed by UDP-N-acetylmuramate dehydrogenase: murB (IE337_06360). Alternatively: UDP-N-acetylmuramate + NADP+ <=> UDP-N-acetyl-3-(1-carboxyvinyl)-D-glucosamine + NADPH + H+ (R03192, EC 1.3.1.98). Catalysed by UDP-N-acetylmuramate dehydrogenase: murB.

UDP-Glc biosynthesis, Glc => UDP-Glc (module M00549, complete in this genome):
1. alpha-D-Glucose => alpha-D-Glucose 6-phosphate. ATP + alpha-D-Glucose <=> ADP + alpha-D-Glucose 6-phosphate (R01786, EC 2.7.1.2). Catalysed by glucokinase: IE337_01565.
2. alpha-D-Glucose 6-phosphate <=> D-Glucose 1-phosphate. D-Glucose 1-phosphate <=> alpha-D-Glucose 6-phosphate (R00959, EC 5.4.2.2). Catalysed by phosphoglucomutase: IE337_05955.
3. D-Glucose 1-phosphate <=> UDP-glucose. UTP + D-Glucose 1-phosphate <=> Diphosphate + UDP-glucose (R00289, EC 2.7.7.9). Catalysed by UTP--glucose-1-phosphate uridylyltransferase: galU (IE337_06445).

UDP-Galf biosynthesis, UDP-Glc => UDP-Galf (module M01004, complete in this genome):
1. UDP-glucose <=> UDP-alpha-D-galactose (R00291, EC 5.1.3.2). Catalysed by UDP-glucose 4-epimerase: galE (IE337_00870).
2. UDP-alpha-D-galactose <=> UDP-alpha-D-galactofuranose (R00505, EC 5.4.99.9). Catalysed by UDP-galactopyranose mutase: glf (IE337_05960).

Further reactions:
  D-Fructose 6-phosphate <=> D-Mannose 6-phosphate. D-Mannose 6-phosphate <=> D-Fructose 6-phosphate (R00772, EC 5.3.1.8). Catalysed by mannose-6-phosphate isomerase: manA (IE337_00620).
  D-Glucosamine 6-phosphate => D-Fructose 6-phosphate. D-Glucosamine 6-phosphate + H2O <=> D-Fructose 6-phosphate + Ammonia (R00765, EC 3.5.99.6). Catalysed by glucosamine-6-phosphate deaminase: IE337_02380.
  N-Acetyl-D-glucosamine 6-phosphate => D-Glucosamine 6-phosphate. N-Acetyl-D-glucosamine 6-phosphate + H2O <=> D-Glucosamine 6-phosphate + Acetate (R02059, EC 3.5.1.25). Catalysed by N-acetylglucosamine-6-phosphate deacetylase: nagA (IE337_06880).
  N-Acetyl-D-glucosamine => N-Acetyl-D-glucosamine 6-phosphate. Protein N(pi)-phospho-L-histidine + N-Acetyl-D-glucosamine <=> Protein histidine + N-Acetyl-D-glucosamine 6-phosphate (R05199, EC 2.7.1.193). Catalysed by sugar PTS system EIIA component: IE337_01845.
  N-Acetylmuramate => N-Acetylmuramic acid 6-phosphate. N-Acetylmuramate + Protein N(pi)-phospho-L-histidine <=> N-Acetylmuramic acid 6-phosphate + Protein histidine (R08559, EC 2.7.1.192). Catalysed by sugar PTS system EIIA component: IE337_01845.
  alpha-D-Glucose 6-phosphate <=> beta-D-Fructose 6-phosphate (R02740, EC 5.3.1.9). Catalysed by glucose-6-phosphate isomerase: IE337_06545.
  alpha-D-Glucose 6-phosphate <=> D-Fructose 6-phosphate (R13199, EC 5.3.1.9). Catalysed by glucose-6-phosphate isomerase: IE337_06545.
  UDP-L-arabinose <=> UDP-L-arabinofuranose (R09009, EC 5.4.99.9). Catalysed by UDP-galactopyranose mutase: glf.
  D-Mannose => D-Mannose 6-phosphate. Protein N(pi)-phospho-L-histidine + D-Mannose <=> Protein histidine + D-Mannose 6-phosphate (R02630, EC 2.7.1.191). Catalysed by mannose PTS system EIIAB component: manX (IE337_06205); mannose PTS system EIIC component: IE337_06200; mannose PTS system EIID component: IE337_06195.
  D-Fructose => D-Fructose 6-phosphate. ATP + D-Fructose <=> ADP + D-Fructose 6-phosphate (R00760, EC 2.7.1.4). Catalysed by fructokinase: IE337_03715.
  D-Glucose => alpha-D-Glucose 6-phosphate. Protein N(pi)-phospho-L-histidine + D-Glucose <=> Protein histidine + alpha-D-Glucose 6-phosphate (R02738, EC 2.7.1.199). Catalysed by sugar PTS system EIIA component: IE337_01845.

Modules complete in this genome:
  UDP-Glc biosynthesis, Glc => UDP-Glc (M00549)
  UDP-GlcNAc biosynthesis, prokaryotes, Fru-6P => UDP-GlcNAc (M00909)
  UDP-MurNAc biosynthesis, Fru-6P => UDP-MurNAc (M00995)
  UDP-Galf biosynthesis, UDP-Glc => UDP-Galf (M01004)
